Cell wall organisation > hemicellulose > xylan > modification and degradation > endo-beta-1,4-xylanase
Elaeis guineensis, MapMan bin assignment (PLAZA 5.0)

Identifier: 21.2.2.2.4
Parent bin: Cell wall organisation > hemicellulose > xylan > modification and degradation

Genes assigned to this bin (1):
- p5.00_sc00029_p0062
